One subsystem of KBase model GCF_000010645.1, a genome-scale metabolic model of Candidatus Azobacteroides pseudotrichonymphae genomovar. CFP2: 8 reactions and 6 genes.
The model file names no subsystems; reactions are grouped by the subsystem or pathway that their identifiers have in BiGG, VMH, KEGG or MetaCyc, so a group may be only a fragment of its pathway.

reaction | equation | compartment | EC | gene rule | PMID
acetyl-CoA:3-methyl-2-oxobutanoate C-acetyltransferase (thioester-hydrolysing, carboxymethyl-forming) | H2O + Acetyl-CoA + 3-Methyl-2-oxobutanoate => CoA + H+ + 2-Isopropylmalate | cytosol | 2.3.3.13, 4.1.3.12 | CFPG_RS03410 | -
2-Isopropylmalate hydro-lyase | 2-Isopropylmalate <=> H2O + 2-Isopropylmaleate | cytosol | 4.2.1.33 | CFPG_RS03420 or CFPG_RS03415 or (CFPG_RS03415 and CFPG_RS03420) | -
3-Isopropylmalate hydro-lyase | 3-Isopropylmalate <=> H2O + 2-Isopropylmaleate | cytosol | 4.2.1.33 | CFPG_RS03420 or CFPG_RS03415 or (CFPG_RS03415 and CFPG_RS03420) | -
(S)-2-Aceto-2-hydroxybutanoate:NADP+ oxidoreductase (isomerizing) | 2-Aceto-2-hydroxybutanoate <=> (R)-3-Hydroxy-3-methyl-2-oxopentanoate | cytosol | 1.1.1.86, 5.4.99.3 | CFPG_RS01935 | -
(R)-2,3-Dihydroxy-3-methylpentanoate:NADP+ oxidoreductase (isomerizing) | NADP + 2,3-Dihydroxy-3-methylvalerate <=> NADPH + H+ + (R)-3-Hydroxy-3-methyl-2-oxopentanoate | cytosol | 1.1.1.86 | CFPG_RS01935 | -
3-Isopropylmalate:NAD+ oxidoreductase | NAD + 3-Isopropylmalate <=> NADH + H+ + 2-isopropyl-3-oxosuccinate | cytosol | 1.1.1.85 | CFPG_RS03280 | -
(R)-2,3-Dihydroxy-3-methylpentanoate hydro-lyase | 2,3-Dihydroxy-3-methylvalerate => H2O + 3MOP | cytosol | 4.2.1.9 | CFPG_RS01780 | -
(R)-2,3-Dihydroxy-3-methylbutanoate:NADP+ oxidoreductase (isomerizing) | NADP + 2,3-Dihydroxy-isovalerate <=> NADPH + H+ + 2-Oxo-3-hydroxyisovalerate | cytosol | 1.1.1.86 | CFPG_RS01935 | -

Subsystem: Valine, leucine and isoleucine biosynthesis